Pathway: Phosphonate and phosphinate metabolism - Sylvia atricapilla (blackcap)
KEGG pathway sati00440
Organism: Sylvia atricapilla (blackcap) (Eukaryotes > Animals > Birds > Passeriformes)
Genes are placed on KEGG's reference pathway by orthology. The organism may not use every step.
Only part of this genome's gene assignments is listed here.
Class: Metabolism > Metabolism of other amino acids

Natural products containing carbon-phosphorous bonds, so-called C-P compounds, are derivatives of phosphonate and phosphinate with substitution of alkyl group for hydrogen of phosphorus-hydrogen bonds. C-P compounds have been found in many organisms, but only protists and bacteria, mostly Actinobacteria, have biosynthetic capacity. A common reaction in the biosynthetic pathway is C-P bond forming reaction from phosphoenolpyruvate (PEP) to phosphonopyruvate (PnPy) catalyzed by PEP phosphomutase. 2-Aminoethylphosphonate (AEP) is the most abundant C-P compound in the natural world. AEP derivatives include phosphonoprotein, phosphonoglycan, and phosphonolipid. Other known C-P compounds are bioactive substances used in medicine (antibiotics) and agriculture (herbicide) such as fosfomycin, FR-33289, rhizocticin, and bialaphos.

## Reactions
- 2-Aminoethylphosphonate => CMP-2-aminoethylphosphonate. CTP + 2-Aminoethylphosphonate <=> Diphosphate + CMP-2-aminoethylphosphonate (R04247, EC 2.7.7.14). Catalysed by ethanolamine-phosphate cytidylyltransferase: PCYT2 (136369385).
- CMP-2-aminoethylphosphonate => Diacylglyceryl-2-aminoethylphosphonate. CMP-2-aminoethylphosphonate + 1,2-Diacyl-sn-glycerol <=> CMP + Diacylglyceryl-2-aminoethylphosphonate (R04920, EC 2.7.8.1). Catalysed by ethanolaminephosphotransferase: SELENOI (136358659), 136368494; choline/ethanolamine phosphotransferase: CEPT1 (136371710).
- N-Trimethyl-2-aminoethylphosphonate => CMP-N-trimethyl-2-aminoethylphosphonate. CTP + N-Trimethyl-2-aminoethylphosphonate <=> Diphosphate + CMP-N-trimethyl-2-aminoethylphosphonate (R02590, EC 2.7.7.15). Catalysed by choline-phosphate cytidylyltransferase: PCYT1B (136358126), PCYT1A (136365468).
- CMP-N-trimethyl-2-aminoethylphosphonate => Diacylglyceryl-N-trimethyl-2-aminoethylphosphonate. CMP-N-trimethyl-2-aminoethylphosphonate + 1,2-Diacyl-sn-glycerol <=> CMP + Diacylglyceryl-N-trimethyl-2-aminoethylphosphonate (R04922, EC 2.7.8.2). Catalysed by diacylglycerol cholinephosphotransferase: CHPT1 (136361779); choline/ethanolamine phosphotransferase: CEPT1.
